# Protein biosynthesis > ribosome biogenesis > large ribosomal subunit (LSU) > LSU proteome > component RPL5

Organism: Quercus lobata
Source: MapMan bin assignment (PLAZA 5.0)

Genes assigned to this bin (2):
- LOC115965355 (60S ribosomal protein L5-like)
- LOC115965851 (60S ribosomal protein L5)

Identifier: 17.1.2.1.3
Parent bin: Protein biosynthesis > ribosome biogenesis > large ribosomal subunit (LSU) > LSU proteome
